Organism: Mus musculus (translated from human by orthology)
Evidence: text mining, prediction, high-throughput screens or automatic expansion of pathway diagrams; not curated as such by hand

Text-mined or predicted regulation:
- Transcription factors without a cited paper, each regulates transcription of [this gene product]: Cebpa, Ctcf, E2f4, Ets1, Fos, Foxa1, Hnf4a, Mitf, Prdm14, Stat1 [PAZAR, DoRothEA confidence D]; Rad21 [ENCODE-proximal]; Tfap2c [ENCODE-proximal, PAZAR, DoRothEA confidence D]

Target: Tmem14a
Identifier: P56983
Protein name: Transmembrane protein 14A